Organism: Cannabis sativa Purple Kush
Source: Csativa_pkCyc enzyme list, placed on PMN pathways by enzyme name (computationally predicted pathway/genome database)

Reactions in order:
1. H+ + ent-kaurene + dioxygen + NADPH => H2O + NADP+ + ent-kaurenol (EC 1.14.13.78)
   enzyme: ent-kaur-16-ene oxidase, encoded by PK01649.1
2. ent-kaurenol + NADPH + H+ + dioxygen => ent-kaurenal + NADP+ + 2 H2O (EC 1.14.13.78)
   enzyme: ent-kaurenol 19-dehydrogenase, encoded by PK01649.1
3. ent-kaurenal + NADPH + dioxygen => ent-kaur-16-en-19-oate + NADP+ + H2O (EC 1.14.13.78)
   enzyme: ent-kaurenal 19-hydroxylase, encoded by PK01649.1
4. H+ + ent-kaur-16-en-19-oate + dioxygen + NADPH => ent-7α-hydroxykaur-16-en-19-oate + H2O + NADP+ (EC 1.14.13.79)
   enzyme: ent-kaurenoate monooxygenase, encoded by PK15768.1, PK16736.1, PK00375.1
5. ent-7α-hydroxykaur-16-en-19-oate + NADPH + H+ + dioxygen => gibberellin A12-aldehyde + NADP+ + 2 H2O (EC 1.14.13.79)
   no enzyme is linked to this step in the database
6. gibberellin A12-aldehyde + NADPH + dioxygen => gibberellin A12 + NADP+ + H2O (EC 1.14.13.79)
   enzyme: GA12-aldehyde monooxygenase, encoded by PK15768.1, PK16736.1, PK00375.1

Genes (4): PK01649.1, PK15768.1, PK16736.1, PK00375.1

Pathway name: GA12 biosynthesis

Identifier: PWY-5034
Synonyms: gibberellin A12 biosynthesis
Pathway class: Gibberellin and Gibberellin Precursor Biosynthesis
Part of: superpathway of gibberellin GA12 biosynthesis
Linked pathways: gibberellin A12 -> gibberellin biosynthesis I (non C-3, non C-13 hydroxylation) -> gibberellin biosynthesis II (early C-3 hydroxylation) -> gibberellin biosynthesis III (early C-13 hydroxylation); ent-kaurene -> ent-kaurene biosynthesis I
Evidence in the reference record: experimental
References: PMID 12805613

Summary (from the reference record of this pathway):
General information: The conversion of ent-kaurene into GA12 is the second step in the gibberellin biosynthesis pathway. In higher plants, this process occurs in the endoplasmic reticulum. This conversion requires six oxidation steps performed by two multifunctional enzymes: ent-kaurene oxidase, a membrane-associated cytochrome P450 monooxygenase and ent-kaurenoic acid oxidase another P450. The former catalyzes the sequential oxidation of the C-19 methyl group of ent-kaurene via the alcohol and the aldehyde to the carboxylic acid ent-kaurenoic acid; the latter catalyzes the triple oxidation of ent-kaurenoic acid first on C-7, then on C-6 (this step involves the contraction of ring B from six C atoms to five, thereby transforming the ent-kaurane carbon skeleton to the ent-gibberellane structure) and C-7 again to form GA12. GA12 is a branch point gibberellin in higher plants, further undergoing various oxidations and cyclizations to form the whole spectrum of gibberellins.
